Organism: Oryza alta
Source: MapMan bin assignment (PLAZA 5.0)

Large subunit epsilon (2):
GWHGAZTO006608, GWHGAZTO058924

Large subunit beta (2):
GWHGAZTO003940, GWHGAZTO056285

Medium subunit mu (1):
GWHGAZTO092589

Small subunit sigma (2):
GWHGAZTO007857, GWHGAZTO060554

MapMan bin: Vesicle trafficking > post-Golgi trafficking > clathrin coated vesicle (CCV) machinery > AP-4 vacuole cargo adaptor complex
Identifier: 22.3.1.5
Parent bin: Vesicle trafficking > post-Golgi trafficking > clathrin coated vesicle (CCV) machinery
Child terms with annotated genes: Vesicle trafficking > post-Golgi trafficking > clathrin coated vesicle (CCV) machinery > AP-4 vacuole cargo adaptor complex > large subunit epsilon (AP4E) (2); Vesicle trafficking > post-Golgi trafficking > clathrin coated vesicle (CCV) machinery > AP-4 vacuole cargo adaptor complex > large subunit beta (AP4B) (2); Vesicle trafficking > post-Golgi trafficking > clathrin coated vesicle (CCV) machinery > AP-4 vacuole cargo adaptor complex > medium subunit mu (AP4M) (1); Vesicle trafficking > post-Golgi trafficking > clathrin coated vesicle (CCV) machinery > AP-4 vacuole cargo adaptor complex > small subunit sigma (AP4S) (2)
